Biosynthesis of various plant secondary metabolites - Solidesulfovibrio magneticus
KEGG pathway dma00999
Organism: Solidesulfovibrio magneticus (Prokaryotes > Bacteria > Thermodesulfobacteriota > Solidesulfovibrio)
The steps and any description are KEGG's general ones. This genome's genes are matched to them by orthology.
Class: Metabolism > Biosynthesis of other secondary metabolites

Reactions
* L-Methionine => S-Adenosyl-L-methionine. Orthophosphate + Diphosphate + S-Adenosyl-L-methionine <=> ATP + L-Methionine + H2O (R00177, EC 2.5.1.6). Catalysed by S-adenosylmethionine synthetase: metK (DMR_42050).
